Naphthalene degradation - Helcococcus ovis
KEGG pathway hov00626
Organism: Helcococcus ovis (Prokaryotes > Bacteria > other Bacillota > Helcococcus)
Genes are placed on KEGG's reference pathway by orthology. The organism may not use every step.
Class: Metabolism > Xenobiotics biodegradation and metabolism

[Reactions]
  1-Hydroxymethylnaphthalene => 1-Naphthaldehyde. 1-Hydroxymethylnaphthalene + NAD+ <=> 1-Naphthaldehyde + NADH + H+ (R06917, EC 1.1.1.1). Catalysed by acetaldehyde dehydrogenase / alcohol dehydrogenase: adhE (EQF90_007135); alcohol dehydrogenase, propanol-preferring: adhP (EQF90_007140).
  (2-Naphthyl)methanol => 2-Naphthaldehyde. (2-Naphthyl)methanol + NAD+ <=> 2-Naphthaldehyde + NADH + H+ (R06927, EC 1.1.1.1). Catalysed by acetaldehyde dehydrogenase / alcohol dehydrogenase: adhE; alcohol dehydrogenase, propanol-preferring: adhP.
